Complex: Predicted complex ANGPTL4-SELENOH
Organism: Homo sapiens
Complex Portal accession: CPX-14418

Components:
- SELENOH (Selenoprotein H, UniProt Q8IZQ5)
- ANGPTL4 (Angiopoietin-related protein 4, UniProt Q9BY76)

hu.MAP: huMAP3_03270.1
Evidence: machine learning method evidence used in automatic assertion (ECO:0008004)